Lipoprotein biosynthesis (signal peptide cleavage) in Desulfomarina profundi

Class: Protein modification. Proteins placed by automatic annotation (unreviewed entries).

Other members. Genes: lspA (DGMP_16470, A0A8D5FSL0)
